A KEGG organism pathway
Organism: Bos indicus (zebu cattle) (Eukaryotes > Animals > Mammals > Artiodactyla)
Projected from a reference pathway through KEGG orthologs, so not all of it need apply to this organism.

## Reaction sequence 1
(1) Pyruvate + Thiamin diphosphate => 2-(alpha-Hydroxyethyl)thiamine diphosphate. Pyruvate + Thiamin diphosphate <=> 2-(alpha-Hydroxyethyl)thiamine diphosphate + CO2 (R00014, EC 1.2.4.1). Catalysed by pyruvate dehydrogenase E1 component subunit alpha: PDHA1 (109555177), PDHA2 (109560127); pyruvate dehydrogenase E1 component subunit beta: PDHB (109576340).
(2) 2-(alpha-Hydroxyethyl)thiamine diphosphate + Enzyme N6-(lipoyl)lysine <=> [Dihydrolipoyllysine-residue acetyltransferase] S-acetyldihydrolipoyllysine + Thiamin diphosphate (R03270, EC 1.2.4.1). Catalysed by pyruvate dehydrogenase E1 component subunit alpha: PDHA1, PDHA2; pyruvate dehydrogenase E1 component subunit beta: PDHB.
(3) [Dihydrolipoyllysine-residue acetyltransferase] S-acetyldihydrolipoyllysine <=> Acetyl-CoA + Enzyme N6-(dihydrolipoyl)lysine. Acetyl-CoA + Enzyme N6-(dihydrolipoyl)lysine <=> CoA + [Dihydrolipoyllysine-residue acetyltransferase] S-acetyldihydrolipoyllysine (R02569, EC 2.3.1.12). Catalysed by pyruvate dehydrogenase E2 component (dihydrolipoyllysine-residue acetyltransferase): DLAT (109569568).
* Alternative to steps 1-3: Pyruvate => Acetyl-CoA. Pyruvate + CoA + NAD+ <=> Acetyl-CoA + CO2 + NADH + H+ (R00209, EC 1.2.1.104). Catalysed by pyruvate dehydrogenase E1 component subunit alpha: PDHA1, PDHA2; pyruvate dehydrogenase E1 component subunit beta: PDHB; dihydrolipoyl dehydrogenase: DLD (109557392); pyruvate dehydrogenase E2 component (dihydrolipoyllysine-residue acetyltransferase): DLAT.
(4) Enzyme N6-(dihydrolipoyl)lysine <=> Enzyme N6-(lipoyl)lysine. Enzyme N6-(dihydrolipoyl)lysine + NAD+ <=> Enzyme N6-(lipoyl)lysine + NADH + H+ (R07618, EC 1.8.1.4). Catalysed by dihydrolipoyl dehydrogenase: DLD.

## Further reactions
* (S)-Malate <=> Pyruvate + CO2. (S)-Malate + NADP+ <=> Pyruvate + CO2 + NADPH + H+ (R00216, EC 1.1.1.40). Catalysed by malate dehydrogenase (oxaloacetate-decarboxylating)(NADP+): ME3 (109554612), ME1 (109563477).
* Oxaloacetate <=> (S)-Malate. (S)-Malate + NAD+ <=> Oxaloacetate + NADH + H+ (R00342, EC 1.1.1.37). Catalysed by malate dehydrogenase: MDH1 (109566205); malate dehydrogenase: MDH2 (109578485).
* Phosphoenolpyruvate => Pyruvate. ATP + Pyruvate <=> ADP + Phosphoenolpyruvate (R00200, EC 2.7.1.40). Catalysed by pyruvate kinase: PKM (109564738); pyruvate kinase isozymes R/L: PKLR (109553613).
* Acetyl phosphate => Acetate. Acetyl phosphate + H2O <=> Acetate + Orthophosphate (R00317, EC 3.6.1.7). Catalysed by acylphosphatase: ACYP2 (109566075), ACYP1 (109565359).
* Acetyl-CoA => Acetate. Acetyl-CoA + H2O <=> CoA + Acetate (R00227, EC 3.1.2.1). Catalysed by acetyl-CoA hydrolase: ACOT12 (109562293).
* Acetate <=> Acetyl adenylate. ATP + Acetate <=> Diphosphate + Acetyl adenylate (R00316, EC 6.2.1.1). Catalysed by acetyl-CoA synthetase: ACSS1 (109568061), ACSS2 (109567392).
* Acetyl adenylate <=> Acetyl-CoA. Acetyl adenylate + CoA <=> AMP + Acetyl-CoA (R00236, EC 6.2.1.1). Catalysed by acetyl-CoA synthetase: ACSS1, ACSS2.
* Acetyl-CoA => Acetoacetyl-CoA. 2 Acetyl-CoA <=> CoA + Acetoacetyl-CoA (R00238, EC 2.3.1.9). Catalysed by acetyl-CoA C-acetyltransferase: ACAT2 (109568233), ACAT1 (109569710).
* (S)-Malate <=> Pyruvate. (S)-Malate + NAD+ <=> Pyruvate + CO2 + NADH + H+ (R00214, EC 1.1.1.38). Catalysed by malate dehydrogenase (oxaloacetate-decarboxylating): ME2 (109577832).
* Pyruvate => Oxaloacetate. ATP + Pyruvate + HCO3- <=> ADP + Orthophosphate + Oxaloacetate (R00344, EC 6.4.1.1). Catalysed by pyruvate carboxylase: PC (109554363).
* Acetyl-CoA => Malonyl-CoA. ATP + Acetyl-CoA + HCO3- <=> ADP + Orthophosphate + Malonyl-CoA (R00742, EC 6.4.1.2). Catalysed by acetyl-CoA carboxylase / biotin carboxylase 2: ACACB (109571092); acetyl-CoA carboxylase / biotin carboxylase 1: ACACA (109573799).
* (R)-Lactate => Pyruvate. (R)-Lactate + 2 Ferricytochrome c <=> Pyruvate + 2 Ferrocytochrome c + 2 H+ (R00197, EC 1.1.2.4). Catalysed by D-lactate dehydrogenase (cytochrome): LDHD (109572921).
* Phosphoenolpyruvate => Pyruvate. Nucleoside triphosphate + Pyruvate <=> NDP + Phosphoenolpyruvate (R02320, EC 2.7.1.40). Catalysed by pyruvate kinase: PKM; pyruvate kinase isozymes R/L: PKLR.
* Oxaloacetate <=> Phosphoenolpyruvate. GTP + Oxaloacetate <=> GDP + Phosphoenolpyruvate + CO2 (R00431, EC 4.1.1.32). Catalysed by phosphoenolpyruvate carboxykinase (GTP): PCK2 (109564787), PCK1 (109567303).
* Oxaloacetate <=> Phosphoenolpyruvate. ITP + Oxaloacetate <=> IDP + Phosphoenolpyruvate + CO2 (R00726, EC 4.1.1.32). Catalysed by phosphoenolpyruvate carboxykinase (GTP): PCK2, PCK1.
* (S)-Malate <=> Fumarate. (S)-Malate <=> Fumarate + H2O (R01082, EC 4.2.1.2). Catalysed by fumarate hydratase, class II: FH (109570574).
* (S)-Lactate <=> Pyruvate. (S)-Lactate + NAD+ <=> Pyruvate + NADH + H+ (R00703, EC 1.1.1.27). Catalysed by L-lactate dehydrogenase: 109554446, 109554479, LDHB (109559596), LDHAL6B (109564076).
* Ethanol <=> Acetaldehyde. Ethanol + NADP+ <=> Acetaldehyde + NADPH + H+ (R00746, EC 1.1.1.2). Catalysed by alcohol dehydrogenase (NADP+): AKR1A1 (109556353).
* Acetaldehyde <=> Acetate. Acetaldehyde + NAD+ + H2O <=> Acetate + NADH + H+ (R00710, EC 1.2.1.3). Catalysed by aldehyde dehydrogenase (NAD+): ALDH2 (109571183), ALDH1B1 (109563056), ALDH3A2 (109573685); aldehyde dehydrogenase family 9 member A1: ALDH9A1 (109577815); aldehyde dehydrogenase family 7 member A1: ALDH7A1 (109561847).
* Ethanol <=> Acetaldehyde. Ethanol + NAD+ <=> Acetaldehyde + NADH + H+ (R00754, EC 1.1.1.1). Catalysed by S-(hydroxymethyl)glutathione dehydrogenase / alcohol dehydrogenase: ADH5 (109560322); alcohol dehydrogenase 1/7: ADH7 (109559989), ADH1C (109560316); alcohol dehydrogenase 6: ADH6 (109560320); alcohol dehydrogenase 4: ADH4 (109560321).
* (R)-S-Lactoylglutathione => (R)-Lactate. (R)-S-Lactoylglutathione + H2O <=> Glutathione + (R)-Lactate (R01736, EC 3.1.2.6). Catalysed by hydroxyacylglutathione hydrolase: HAGH (109578688).
* (R)-Lactaldehyde <=> Methylglyoxal. (R)-Lactaldehyde + NAD+ <=> Methylglyoxal + NADH + H+ (R02527, EC 1.1.1.79). Catalysed by glyoxylate/hydroxypyruvate reductase: GRHPR (109563042).
* (R)-S-Lactoylglutathione <=> Methylglyoxal. (R)-S-Lactoylglutathione <=> Glutathione + Methylglyoxal (R02530, EC 4.4.1.5). Catalysed by lactoylglutathione lyase: GLO1 (109577211).

## Compounds on the reference map, across all species
Pyruvate; Acetyl-CoA; Acetate; Oxaloacetate; Succinate; Formate; Thiamin diphosphate; Phosphoenolpyruvate; Malonyl-CoA; Acetaldehyde; Fumarate; (S)-Malate; (S)-Lactate; Acetyl phosphate; (R)-Lactate; Acetoacetyl-CoA; (S)-Lactaldehyde; Ethanol; Methylglyoxal; (R)-Lactaldehyde; (R)-2-Hydroxybutane-1,2,4-tricarboxylate; (R)-2-Ethylmalate; alpha-Isopropylmalate; Acetylenedicarboxylate; (R)-S-Lactoylglutathione; 2-Hydroxyethylenedicarboxylate; 2-(alpha-Hydroxyethyl)thiamine diphosphate; Acetyl adenylate; 2-Propylmalate; Enzyme N6-(lipoyl)lysine; Enzyme N6-(dihydrolipoyl)lysine; [Dihydrolipoyllysine-residue acetyltransferase] S-acetyldihydrolipoyllysine

Name of this pathway: Pyruvate metabolism - Bos indicus (zebu cattle)
KEGG pathway biu00620
Class: Metabolism > Carbohydrate metabolism

## Modules complete in this genome
* Pyruvate oxidation, pyruvate => acetyl-CoA (M00307)

## Related pathways
* Glycolysis / Gluconeogenesis; Citrate cycle (TCA cycle); Fatty acid biosynthesis; Alanine, aspartate and glutamate metabolism; Glycine, serine and threonine metabolism; Valine, leucine and isoleucine biosynthesis; Glyoxylate and dicarboxylate metabolism; Propanoate metabolism; Butanoate metabolism; Nicotinate and nicotinamide metabolism
